A KEGG organism pathway
Organism: Dictyoglomus thermophilum (Prokaryotes > Bacteria > Dictyoglomota > Dictyoglomus)
Derived from the reference map by orthology, which does not show that the pathway is active here.

Reactions:
* Dhurrin => (S)-4-Hydroxymandelonitrile. Dhurrin + H2O <=> (S)-4-Hydroxymandelonitrile + beta-D-Glucose (R10035, EC 3.2.1.21). Catalysed by beta-glucosidase: DICTH_0047, DICTH_0262, DICTH_1614, DICTH_1949; beta-glucosidase: DICTH_0359, DICTH_1689.
* Glycine <=> L-Serine. 5,10-Methylenetetrahydrofolate + Glycine + H2O <=> Tetrahydrofolate + L-Serine (R00945, EC 2.1.2.1). Catalysed by glycine hydroxymethyltransferase: glyA (DICTH_0652).
* Prunasin => Mandelonitrile. Prunasin + H2O <=> Mandelonitrile + D-Glucose (R02558, EC 3.2.1.21). Catalysed by beta-glucosidase: DICTH_0047, DICTH_0262, DICTH_1614, DICTH_1949; beta-glucosidase: DICTH_0359, DICTH_1689.
* Amygdalin => Prunasin. Prunasin + D-Glucose <=> Amygdalin + H2O (R02985, EC 3.2.1.21). Catalysed by beta-glucosidase: DICTH_0047, DICTH_0262, DICTH_1614, DICTH_1949; beta-glucosidase: DICTH_0359, DICTH_1689.
* Lotaustralin => (2R)-2-Hydroxy-2-methylbutanenitrile. Lotaustralin + H2O <=> (2R)-2-Hydroxy-2-methylbutanenitrile + beta-D-Glucose (R10039, EC 3.2.1.21). Catalysed by beta-glucosidase: DICTH_0047, DICTH_0262, DICTH_1614, DICTH_1949; beta-glucosidase: DICTH_0359, DICTH_1689.
* Linamarin => Acetone cyanohydrin. Linamarin + H2O <=> Acetone cyanohydrin + beta-D-Glucose (R10040, EC 3.2.1.21). Catalysed by beta-glucosidase: DICTH_0047, DICTH_0262, DICTH_1614, DICTH_1949; beta-glucosidase: DICTH_0359, DICTH_1689.

This pathway is Cyanoamino acid metabolism - Dictyoglomus thermophilum.
KEGG pathway dth00460
Class: Metabolism > Metabolism of other amino acids
